One subsystem of EMBL GEMs Desulfosarcina cetonica JCM 12296, a genome-scale metabolic model of Desulfosarcina cetonica JCM 12296: 7 reactions and 7 genes.
The model file names no subsystems; reactions are grouped by the subsystem or pathway that their identifiers have in BiGG, VMH, KEGG or MetaCyc, so a group may be only a fragment of its pathway.

reaction | equation | compartment | EC | gene rule | PMID
Allantoinase | Allantoin + H2O -> Allantoate + H+ | cytosol | 3.5.2.5 | WP_054699960.1 | -
Ferredoxin-nitrate reductase | 2 H+ + Nitrate + 2 Reduced ferredoxin -> H2O + Nitrite + 2 Oxidized ferredoxin | cytosol | 1.7.7.2 | WP_054689753.1 | -
Nitric oxide reductase (rubredoxin) | 2 H+ + 2 Nitric oxide + 2 Rubredoxin reduced -> H2O + Nitrous oxide + 2 Rubredoxin oxidized | cytosol | - | (WP_054695321.1 and WP_054702358.1) or (WP_054702358.1 and WP_083455668.1) | -
Nitrous oxide reductase (nadh) | H+ + Nitrous oxide + NADH -> H2O + NAD+ + Nitrogen | cytosol | 1.7.99.6 | WP_054700760.1 | -
Nitric Oxide reductase (cytochrome b) periplasmic | Menaquinol 8 [cytosol] + 2 Nitric oxide [periplasm] -> Menaquinone 8 [cytosol] + H2O [periplasm] + Nitrous oxide [periplasm] | several | - | WP_054700757.1 | -
Nitrite Reductase (Ubiquinole-8, periplasm) | 3 Ubiquinol-8 [cytosol] + 2 H+ [periplasm] + Nitrite [periplasm] -> 3 Ubiquinone-8 [cytosol] + 2 H2O [periplasm] + Ammonium [periplasm] | several | - | - | -
Ureidoglycolate hydrolase | 2 H+ + H2O + (-)-Ureidoglycolate -> CO2 + Glyoxylate + 2 Ammonium | cytosol | 3.5.3.19 | - | -

Subsystem: Nitrogen metabolism